# Glycerophospholipid metabolism - Sphingobacteriaceae bacterium GW460-11-11-14-LB5
KEGG pathway sbx00564
Organism: Sphingobacteriaceae bacterium GW460-11-11-14-LB5 (Prokaryotes > Bacteria > Bacteroidota > unclassified Sphingobacteriaceae)
Genes are placed on KEGG's reference pathway by orthology. The organism may not use every step.
Class: Metabolism > Lipid metabolism

## Phosphatidylcholine (PC) biosynthesis, PE => PC (module M00091, complete in this genome)
(1) Phosphatidylethanolamine => Phosphatidyl-N-methylethanolamine. S-Adenosyl-L-methionine + Phosphatidylethanolamine <=> S-Adenosyl-L-homocysteine + Phosphatidyl-N-methylethanolamine (R02056, EC 2.1.1.17). Catalysed by phosphatidylethanolamine/phosphatidyl-N-methylethanolamine N-methyltransferase: CA265_24955.
(2) Phosphatidyl-N-methylethanolamine => Phosphatidyl-N-dimethylethanolamine. S-Adenosyl-L-methionine + Phosphatidyl-N-methylethanolamine <=> S-Adenosyl-L-homocysteine + Phosphatidyl-N-dimethylethanolamine (R03424, EC 2.1.1.71). Catalysed by phosphatidylethanolamine/phosphatidyl-N-methylethanolamine N-methyltransferase: CA265_24955.
(3) Phosphatidyl-N-dimethylethanolamine => Phosphatidylcholine. S-Adenosyl-L-methionine + Phosphatidyl-N-dimethylethanolamine <=> S-Adenosyl-L-homocysteine + Phosphatidylcholine (R01320, EC 2.1.1.71). Catalysed by phosphatidylethanolamine/phosphatidyl-N-methylethanolamine N-methyltransferase: CA265_24955.

## Phosphatidylethanolamine (PE) biosynthesis, PA => PS => PE (module M00093, complete in this genome)
(1) Phosphatidate => CDP-diacylglycerol. CTP + Phosphatidate <=> Diphosphate + CDP-diacylglycerol (R01799, EC 2.7.7.41). Catalysed by phosphatidate cytidylyltransferase: CA265_21110.
(2) CDP-diacylglycerol => Phosphatidylserine. CDP-diacylglycerol + L-Serine <=> CMP + Phosphatidylserine (R01800, EC 2.7.8.8). Catalysed by CDP-diacylglycerol---serine O-phosphatidyltransferase: CA265_04430.
(3) Phosphatidylserine => Phosphatidylethanolamine. Phosphatidylserine <=> Phosphatidylethanolamine + CO2 (R02055, EC 4.1.1.65). Catalysed by phosphatidylserine decarboxylase: CA265_20905.

## Further reactions
- 1,2-Diacyl-sn-glycerol => Phosphatidate. ATP + 1,2-Diacyl-sn-glycerol <=> ADP + Phosphatidate (R02240, EC 2.7.1.107). Catalysed by diacylglycerol kinase (ATP): CA265_10620.
- Phosphatidylcholine => Choline phosphate + 1,2-Diacyl-sn-glycerol. Phosphatidylcholine + H2O <=> 1,2-Diacyl-sn-glycerol + Choline phosphate (R01312, EC 3.1.4.3). Catalysed by phospholipase C: CA265_21275.
- sn-Glycero-3-phosphocholine => sn-Glycerol 3-phosphate + Choline. sn-Glycero-3-phosphocholine + H2O <=> Choline + sn-Glycerol 3-phosphate (R01030, EC 3.1.4.46). Catalysed by glycerophosphoryl diester phosphodiesterase: CA265_03255, CA265_09775, CA265_24935.
- sn-Glycerol 3-phosphate <=> Glycerone phosphate. sn-Glycerol 3-phosphate + NAD+ <=> Glycerone phosphate + NADH + H+ (R00842, EC 1.1.1.94). Catalysed by glycerol-3-phosphate dehydrogenase (NAD(P)+): CA265_16375.
- 1-Acyl-sn-glycerol 3-phosphate => Phosphatidate. Phosphatidate + CoA <=> 1-Acyl-sn-glycerol 3-phosphate + Acyl-CoA (R02241, EC 2.3.1.51). Catalysed by 1-acyl-sn-glycerol-3-phosphate acyltransferase: CA265_23155, CA265_07475.
- sn-Glycerol 3-phosphate <=> Glycerone phosphate. sn-Glycerol 3-phosphate + NADP+ <=> Glycerone phosphate + NADPH + H+ (R00844, EC 1.1.1.94). Catalysed by glycerol-3-phosphate dehydrogenase (NAD(P)+): CA265_16375.
- sn-Glycerol 3-phosphate <=> Glycerone phosphate. sn-Glycerol 3-phosphate + FAD <=> Glycerone phosphate + FADH2 (R00848, EC 1.1.5.3). Catalysed by glycerol-3-phosphate dehydrogenase: CA265_07875.
- sn-Glycerol 3-phosphate => 1-Acyl-sn-glycerol 3-phosphate. Acyl phosphate + sn-Glycerol 3-phosphate <=> 1-Acyl-sn-glycerol 3-phosphate + Orthophosphate (R12241, EC 2.3.1.275). Catalysed by acyl phosphate:glycerol-3-phosphate acyltransferase: CA265_14525.
- Phosphatidylethanolamine => Ethanolamine phosphate + 1,2-Diacyl-sn-glycerol. Phosphatidylethanolamine + H2O <=> 1,2-Diacyl-sn-glycerol + Ethanolamine phosphate (R02052, EC 3.1.4.3). Catalysed by phospholipase C: CA265_21275.
- sn-Glycero-3-phosphoethanolamine => Ethanolamine + sn-Glycerol 3-phosphate. sn-Glycero-3-phosphoethanolamine + H2O <=> Ethanolamine + sn-Glycerol 3-phosphate (R01470, EC 3.1.4.46). Catalysed by glycerophosphoryl diester phosphodiesterase: CA265_03255, CA265_09775, CA265_24935.
- Phosphatidylglycerophosphate => Phosphatidylglycerol. Phosphatidylglycerophosphate + H2O <=> Phosphatidylglycerol + Orthophosphate (R02029, EC 3.1.3.27). Catalysed by phosphatidylglycerophosphatase A: CA265_13560.
- Phosphatidylglycerol => 1,2-Diacyl-sn-glycerol + 1,2-Diacyl-sn-glycerol. Phosphatidylglycerol + H2O <=> 1,2-Diacyl-sn-glycerol + sn-Glycerol 3-phosphate (R02027, EC 3.1.4.3). Catalysed by phospholipase C: CA265_21275.

## Modules complete in this genome
- Phosphatidylcholine (PC) biosynthesis, PE => PC (M00091)
- Phosphatidylethanolamine (PE) biosynthesis, PA => PS => PE (M00093)
